Urea degradation in Devosia crocina

Class: Nitrogen metabolism. Proteins placed by automatic annotation (unreviewed entries).

Sub-pathway: CO(2) and NH(3) from urea (urease route)
Step 1 of 1: urease (EC 3.5.1.5). Genes: ureA (SAMN05216456_0966, A0A1I7N6H8), ureC (SAMN05216456_0962, A0A1I7N6I3), ureB (SAMN05216456_0964, A0A1I7N6J1)
  urea + 2 H2O + H(+) = hydrogencarbonate + 2 NH4(+) [RHEA:20557]
